inositol diphosphates biosynthesis

Organism: Musa balbisiana
Source: MbalbisianaCyc enzyme list, placed on PMN pathways by enzyme name (computationally predicted pathway/genome database)

Identifier: PWY-6369
Synonyms: diphosphorylated inositol polyphosphates biosynthesis; inositol pyrophosphates biosynthesis
Pathway class: Cyclitol Biosynthesis
Evidence in the reference record: computational

Summary (from the reference record of this pathway):
In the early 1990s, two groups working independently discovered a novel subgroup of the inositol phosphate signaling family in which diphosphate groups are added to D-myo-inositol 1,3,4,5,6-pentakisphosphate and 1D-myo-inositol 1,2,3,4,5,6-hexakisphosphate [PMID 8440693, 8382679], forming compounds that are now known as "inositol pyrophosphates" or "diphosphoinositol polyphosphates" [PMID 16429326]. These molecules have been reported to be involved in the regulation of vesicle trafficking [PMID 12391334], transcription [PMID 12828642], chemotaxis [PMID 13678580], telomere maintenance [PMID 15561716, 15665079], apoptosis [PMID 15533939, 11337497], and DNA repair [PMID 11851397], and to mediate environmental stress responses [PMID 11956213, 15316027, 15342793, 15936174].

The concentration of the molecules appear to be tightly regulated with an extremely rapid turnover [PMID 19326391]. By inhibiting the enzymes that remove the pyrophosphate groups (encoded by NUDT3, NUDT4, NUDT10 and NUDT11) it was possible to calculate that their cellular pools were normally turning over at least 10 times every 40 min [PMID 8343137].

The pathway that leads to the biosynthesis of inositol pyrophosphates has been illucidated. Two main classes of enzymes are involved in yeast and mammals: 5-kinases (encoded in mammals by IP6K1, IP6K2 and IP6K3, and in yeast by KcsI) [PMID 10574768, 11502751] and 1/3 kinases (encoded in mammals by PPIP5K1 and PPIP5K2 and in yeast by Vip1) [PMID 17412958, 18981179].

All of these enzymes can phosphorylate 1D-myo-inositol 1,2,3,4,5,6-hexakisphosphate, generating either 1D-myoinositol 5-diphosphate 1,2,3,4,6-pentakisphosphate (in the case of IP6K) or a mixture of 1D-myo-inositol 1-diphosphate 2,3,4,5,6-pentakisphosphate and 1D-myo-inositol 3-diphosphate 1,2,4,5,6-pentakisphosphate (in the case of PPIP5K). These compounds, which contain a single pyrophosphate, are also known simply as InsP7. In addition, each enzyme class can continue to phosphorylate the product of the other enzyme class, resulting in a mixture of 1D-myo-inositol 1,5-bis(diphosphate) 2,3,4,6-tetrakisphosphate and 3,5-bisdiphosphoinositol-1D-myo-inositol 2,3,4,6-tetrakisphosphate, also known as InsP8 [PMID 18981179].

Another inositol pyrophosphate that is found in cells is a diphospho-1D-myo-inositol tetrakisphosphate, whose exact stereomeric structure has not been defined yet. This compound is synthesized from D-myo-inositol 1,3,4,5,6-pentakisphosphate by the three IP6K [PMID 10827188], as well as the inositol 1,3,4,6-tetrakisphosphate 5-kinase (IPMK) [PMID 11226235].

Reactions in order:
1. ATP + D-myo-inositol 1,3,4,5,6-pentakisphosphate => ADP + phytate + H+ (EC 2.7.1.158; RXN-7163)
   enzyme: inositol-1,3,4,5,6-pentakisphosphate 2-kinase, encoded by ITC1587_BCHR2_G04831, ITC1587_BCHR2_G05135
2. ATP + phytate => ADP + 1D-myoinositol 5-diphosphate 1,2,3,4,6-pentakisphosphate (EC 2.7.4.21; 2.7.1.152-RXN)
   enzyme: inositol hexakisphosphate kinase, encoded by ITC1587_BCHR4_G10196, ITC1587_BCHR4_G10198, ITC1587_BCHR4_G10200, ITC1587_BCHR4_G10202, ITC1587_BCHR7_G19670, ITC1587_BCHR7_G19671, ITC1587_BCHR7_G19674
3. 1D-myoinositol 5-diphosphate 1,2,3,4,6-pentakisphosphate + ATP => 3,5-bisdiphosphoinositol-1D-myo-inositol 2,3,4,6-tetrakisphosphate + ADP (EC 2.7.4.24; RXN-10979)
   no enzyme is linked to this step in the database
4. ATP + phytate => ADP + 1D-myo-inositol 1-diphosphate 2,3,4,5,6-pentakisphosphate (EC 2.7.4.24; RXN-10972)
   enzyme: inositol hexakisphosphate 1-kinase, encoded by ITC1587_BCHR4_G10196, ITC1587_BCHR4_G10198, ITC1587_BCHR4_G10200, ITC1587_BCHR4_G10202, ITC1587_BCHR7_G19670, ITC1587_BCHR7_G19671, ITC1587_BCHR7_G19674
   follows step 1
5. 1D-myo-inositol 1-diphosphate 2,3,4,5,6-pentakisphosphate + ATP => 1D-myo-inositol 1,5-bis(diphosphate) 2,3,4,6-tetrakisphosphate + ADP (EC 2.7.4.21, 2.7.4.24; RXN-10974)
   enzyme: 1-diphosphoinositol pentakisphosphate 5-kinase, encoded by ITC1587_BCHR4_G10196, ITC1587_BCHR4_G10198, ITC1587_BCHR4_G10200, ITC1587_BCHR4_G10202, ITC1587_BCHR7_G19670, ITC1587_BCHR7_G19671, ITC1587_BCHR7_G19674
6. ATP + phytate + H+ => ADP + 1D-myo-inositol 3-diphosphate 1,2,4,5,6-pentakisphosphate (EC 2.7.4; RXN-10971)
   no enzyme is linked to this step in the database
   follows step 1
7. 1D-myo-inositol 3-diphosphate 1,2,4,5,6-pentakisphosphate + ATP => 3,5-bisdiphosphoinositol-1D-myo-inositol 2,3,4,6-tetrakisphosphate + ADP + H+ (EC 2.7.4.24; RXN-10973)
   no enzyme is linked to this step in the database
8. 1D-myoinositol 5-diphosphate 1,2,3,4,6-pentakisphosphate + ATP => 1D-myo-inositol 1,5-bis(diphosphate) 2,3,4,6-tetrakisphosphate + ADP (EC 2.7.4.24; 2.7.4.24-RXN)
   enzyme: 5-diphosphoinositol-pentakisphosphate 1-kinase, encoded by ITC1587_BCHR4_G10196, ITC1587_BCHR4_G10198, ITC1587_BCHR4_G10200, ITC1587_BCHR4_G10202, ITC1587_BCHR7_G19670, ITC1587_BCHR7_G19671, ITC1587_BCHR7_G19674
   follows step 2
9. ATP + D-myo-inositol 1,3,4,5,6-pentakisphosphate => a diphospho-1D-myo-inositol tetrakisphosphate + ADP (EC 2.7.1; RXN-4941)
   no enzyme is linked to this step in the database

Genes (9): ITC1587_BCHR2_G04831, ITC1587_BCHR2_G05135, ITC1587_BCHR4_G10196, ITC1587_BCHR4_G10198, ITC1587_BCHR4_G10200, ITC1587_BCHR4_G10202, ITC1587_BCHR7_G19670, ITC1587_BCHR7_G19671, ITC1587_BCHR7_G19674
